One subsystem of Chlorella Ohadii GEM (fayazsoleymani/c_ohadii_GEM), a genome-scale metabolic model of Chlorella ohadii: 3 reactions and 7 genes.

reaction | equation | compartment | EC | gene rule | PMID
tRNA-specific 2-thiouridylase | TusE-S-sulfanylcysteine + Donor-H2 + ATP + tRNA-uridine34 → TusE-L-cysteine + tRNA-2-thiouridine34 + H+ + diphosphate + Acceptor + AMP | endoplasmicReticulum | 2.8.1.13 | KAI7837147.1 or KAI7843379.1 | -
cysteine desulfurase;L-cysteine:[protein cysteine] sulfurtransferase | L-cysteine + Cysteine-Desulfurase-L-cysteine → L-alanine + L-Cysteine-Desulfurase-persulfide | cytoplasm | - | KAI7844863.1 or KAI7837953.1 | -
5-carboxymethylaminomethyluridine-tRNA synthase | Acceptor + glycine + GTP + METHYLENE-THF-GLU-N + H2O + tRNA-2-thiouridine34 → DIHYDROFOLATE-GLU-N + Donor-H2 + GDP + tRNA-containing-5-CarbMeAminome-2-ThioU + phosphate + 2 H+ | cytoplasm | - | KAI7840665.1 or KAI7843456.1 or KAI7843457.1 | -

Subsystem: tRNA-uridine 2-thiolation and selenation (bacteria)